Organism: Sus scrofa

Inferred computationally, by protein orthology, from the curated human pathway; names of forms and residue numbers follow that pathway's proteins.

Steps (the source gives no order):

Reaction 1: PITRM1 proteolyzes mitochondrial targeting peptides (presequences)
Inputs: Mitochondrial targeting peptides
Location: mitochondrial matrix
Enzyme or catalyst: PITRM1, metallopeptidase activity
Where:
  Mitochondrial targeting peptides = any of Mitochondrial targeting peptides (from inner membrane proteins), Mitochondrial targeting peptides (from matrix proteins)
  Mitochondrial targeting peptides (from inner membrane proteins) = any of NDUFB8(1-28), ATP5B(1-47) (ATP5F1B), Homologues of ATP5G1(1-61), COQ2(1-34), LDHD
  Homologues of ATP5G1(1-61) = any of ATP5MC1(1-61), LOC100519871(1-61)
  Mitochondrial targeting peptides (from matrix proteins) = any of OTC(1-32), FXN(1-41), HSCB(1-29), HSPD1(1-26)
PMID: 16849325, 26697887, 21750375, 19962426, 23041349

Reaction 2: TIMM9:TIMM10 transfers proteins to TIMM22
Equation: 4xHC-TIMM10B + TIMM9:TIMM10:Protein + TIMM22 -> TIMM9:TIMM10:TIMM10B:TIM22:Protein
Location: mitochondrial inner membrane
Where:
  4xHC-TIMM10B: with L-cystine (cross-link) at 28, L-cystine (cross-link) at 32
  TIMM9:TIMM10:Protein = complex of TIMM9:TIMM10, Proteins Chaperoned by TIMM9:TIMM10
  TIMM9:TIMM10 = complex of 4xHC-TIMM10, 4xHC-TIMM9
  4xHC-TIMM10: with L-cystine (cross-link) at 29, L-cystine (cross-link) at 33
  4xHC-TIMM9: with L-cystine (cross-link) at 28, L-cystine (cross-link) at 32
  Proteins Chaperoned by TIMM9:TIMM10 = any of A0A5G2RDZ2, TIMM17A, TIMM17B, TIMM22, TIMM23, SLC25A4, TAFAZZIN
  TIMM9:TIMM10:TIMM10B:TIM22:Protein = complex of TIMM9:TIMM10:TIMM10B, Proteins Chaperoned by TIMM9:TIMM10, TIMM22
  TIMM9:TIMM10:TIMM10B = complex of 4xHC-TIMM10, 4xHC-TIMM9, 4xHC-TIMM10B
PMID: 14726512, 18174896, 19453276

Members (21): A0A5G2RDZ2, ATP5F1B, ATP5MC1, COQ2, FXN, HSCB, HSPD1, LDHD, LOC100519871, NDUFB8, OTC, PITRM1, SLC25A4, TAFAZZIN, TIMM10, TIMM10B, TIMM17A, TIMM17B, TIMM22, TIMM23, TIMM9

Pathway: Mitochondrial protein import
Reactome R-SSC-1268020; GO: protein localization to mitochondrion (GO:0070585)

Part of: Protein localization

PMID: 17696772, 28301740, 20214493, 20100523, 18174896, 17998403, 19453276, 28765093, 19720617, 17996737, 19767391